Heme O biosynthesis in Marinobacter subterrani

Class: Porphyrin-containing compound metabolism. Proteins placed by automatic annotation (unreviewed entries).

Sub-pathway: heme O from protoheme
Step 1 of 1: heme o synthase (EC 2.5.1.141). Genes: cyoE (Msub_20098, A0A0J7J377), cyoE (Msub_11643, A0A0J7JAG3)
  heme b + (2E,6E)-farnesyl diphosphate + H2O = Fe(II)-heme o + diphosphate [RHEA:28070]
